# Photosynthesis > photophosphorylation > photosystem II > PS-II complex > reaction center complex > component CP47/PsbB

Organism: Erigeron canadensis
Source: MapMan bin assignment (PLAZA 5.0)

Genes assigned to this bin (1):
- ECA074G0003

Identifier: 1.1.1.2.1.3
Parent bin: Photosynthesis > photophosphorylation > photosystem II > PS-II complex > reaction center complex
